Organism: Reichenbachiella faecimaris. Proteins placed by automatic annotation (unreviewed entries).

Member: beta-ketoacyl-[acyl-carrier-protein] synthase III (EC 2.3.1.180). Genes: fabH (SAMN04488029_1424, A0A1W2G8P1), fabH (SAMN04488029_2737, A0A1W2GI22)
  malonyl-[ACP] + acetyl-CoA + H(+) = 3-oxobutanoyl-[ACP] + CO2 + CoA [RHEA:12080]
Member: 3-oxoacyl-[acyl-carrier-protein] reductase (EC 1.1.1.100). Genes: SAMN04488029_3244 (A0A1W2GKB8)
  a (3R)-hydroxyacyl-[ACP] + NADP(+) = a 3-oxoacyl-[ACP] + NADPH + H(+) [RHEA:17397]
Member: beta-ketoacyl-[acyl-carrier-protein] synthase I (EC 2.3.1.41); beta-ketoacyl-[acyl-carrier-protein] synthase II (EC 2.3.1.179). Genes: SAMN04488029_2204 (A0A1W2GDT9), SAMN04488029_3346 (A0A1W2GL05)
  a fatty acyl-[ACP] + malonyl-[ACP] + H(+) = a 3-oxoacyl-[ACP] + holo-[ACP] + CO2 [RHEA:22836]
  (9Z)-hexadecenoyl-[ACP] + malonyl-[ACP] + H(+) = 3-oxo-(11Z)-octadecenoyl-[ACP] + holo-[ACP] + CO2 [RHEA:55040]
Other members. Genes: SAMN04488029_1426 (A0A1W2G9E3), acpP (SAMN04488029_3347, A0A1W2GLT9)

Pathway: fatty acid biosynthesis (lipid metabolism) in Reichenbachiella faecimaris.
